Pathway: D-Amino acid metabolism - Hydrogenophaga crocea
KEGG pathway hcz00470
Organism: Hydrogenophaga crocea (Prokaryotes > Bacteria > Betaproteobacteria > Hydrogenophaga)
Projected from a reference pathway through KEGG orthologs, so not all of it need apply to this organism.
Class: Metabolism > Metabolism of other amino acids

## Reactions
  D-Ornithine <=> 5-Amino-2-oxopentanoic acid. D-Ornithine + 2-Oxo acid <=> 5-Amino-2-oxopentanoic acid + D-Amino acid (R02459, EC 2.6.1.21). Catalysed by D-alanine transaminase: G9Q37_15980.
  D-Arginine <=> 5-Guanidino-2-oxopentanoate. D-Arginine + 2-Oxo acid <=> 5-Guanidino-2-oxopentanoate + D-Amino acid (R02924, EC 2.6.1.21). Catalysed by D-alanine transaminase: G9Q37_15980.
  L-Alanine <=> D-Alanine (R00401, EC 5.1.1.1). Catalysed by alanine racemase: alr (G9Q37_17930).
  D-Alanine <=> Pyruvate. D-Alanine + 2-Oxoglutarate <=> Pyruvate + D-Glutamate (R01148, EC 2.6.1.21). Catalysed by D-alanine transaminase: G9Q37_15980.
  D-Alanine => D-Alanyl-D-alanine. ATP + 2 D-Alanine <=> ADP + Orthophosphate + D-Alanyl-D-alanine (R01150, EC 6.3.2.4). Catalysed by D-alanine-D-alanine ligase: G9Q37_12635.
  D-Alanine <=> Pyruvate. D-Amino acid + Pyruvate <=> 2-Oxo acid + D-Alanine (R01344, EC 2.6.1.21). Catalysed by D-alanine transaminase: G9Q37_15980.
  D-Glutamate => UDP-N-acetylmuramoyl-L-alanyl-D-glutamate. ATP + UDP-N-acetylmuramoyl-L-alanine + D-Glutamate <=> ADP + Orthophosphate + UDP-N-acetylmuramoyl-L-alanyl-D-glutamate (R02783, EC 6.3.2.9). Catalysed by UDP-N-acetylmuramoylalanine--D-glutamate ligase: murD (G9Q37_12655).
  L-Glutamate <=> D-Glutamate (R00260, EC 5.1.1.3). Catalysed by glutamate racemase: murI (G9Q37_05525).
  D-Phenylalanine => Phenylpyruvate. D-Phenylalanine + H2O + Quinone <=> Phenylpyruvate + Ammonia + Hydroquinone (R01374, EC 1.4.5.1). Catalysed by D-amino-acid dehydrogenase: G9Q37_05160, G9Q37_17675, G9Q37_21615.
  D-Phenylalanine <=> Phenylpyruvate. D-Phenylalanine + 2-Oxoglutarate <=> Phenylpyruvate + D-Glutamate (R01582, EC 2.6.1.21). Catalysed by D-alanine transaminase: G9Q37_15980.
  D-Threonine <=> Acetaldehyde + Glycine. D-Threonine <=> Glycine + Acetaldehyde (R08195, EC 4.1.2.42). Catalysed by D-threonine aldolase: G9Q37_19500.
  LL-2,6-Diaminoheptanedioate <=> meso-2,6-Diaminoheptanedioate (R02735, EC 5.1.1.7). Catalysed by diaminopimelate epimerase: dapF (G9Q37_12755).
  meso-2,6-Diaminoheptanedioate => L-Lysine. meso-2,6-Diaminoheptanedioate <=> L-Lysine + CO2 (R00451, EC 4.1.1.20). Catalysed by diaminopimelate decarboxylase: lysA (G9Q37_20745).
  D-Lysine => 6-Amino-2-oxohexanoate. D-Lysine + 2-Oxo acid <=> 6-Amino-2-oxohexanoate + D-Amino acid (R02851, EC 2.6.1.21). Catalysed by D-alanine transaminase: G9Q37_15980.
